Fatty acids biosynthesis in Phycisphaera mikurensis NBRC 102666

Genome GCF_000284115.1 (Planctomycetota); 11 of 15 orthologous groups present.

- AccA, Acetyl-CoA carboxylase alpha subunit (COG0825; EC 6.4.1.2): PSMK_RS02730 (WP_014435959.1, 381 aa)
  hydrogencarbonate + acetyl-CoA + ATP = malonyl-CoA + ADP + phosphate + H(+)
- AccB, Biotin carboxyl carrier protein (COG0511): PSMK_RS10100 (WP_014437481.1, 154 aa)
- AccD, Acetyl-CoA carboxylase beta subunit (COG0777; EC 6.4.1.2): PSMK_RS05090 (WP_014436449.1, 296 aa)
  hydrogencarbonate + acetyl-CoA + ATP = malonyl-CoA + ADP + phosphate + H(+)
- FabD, Malonyl CoA-acyl carrier protein transacylase (COG0331; EC 2.3.1.39): PSMK_RS08215 (WP_014437104.1, 301 aa)
  holo-[ACP] + malonyl-CoA = malonyl-[ACP] + CoA
- FabH, 3-oxoacyl-[acyl-carrier-protein] synthase III (COG0332; EC 2.3.1.41;EC 2.3.1.180): PSMK_RS04930 (WP_169332062.1, 1161 aa), PSMK_RS18970 (WP_014437105.1, 345 aa)
  a fatty acyl-[ACP] + malonyl-[ACP] + H(+) = a 3-oxoacyl-[ACP] + holo-[ACP] + CO2; malonyl-[ACP] + acetyl-CoA + H(+) = 3-oxobutanoyl-[ACP] + CO2 + CoA
- FabG, 3-oxoacyl-[acyl-carrier-protein] reductase (COG1028; EC 1.1.1.100): PSMK_RS01615 (WP_014435720.1, 260 aa), PSMK_RS02700 (WP_014435952.1, 279 aa), PSMK_RS04090 (WP_014436238.1, 265 aa), PSMK_RS04265 (WP_014436278.1, 267 aa), PSMK_RS05915 (WP_014436626.1, 260 aa), PSMK_RS10220 (WP_014437506.1, 290 aa), PSMK_RS10490 (WP_014437566.1, 264 aa), PSMK_RS10930 (WP_014437650.1, 249 aa), PSMK_RS12235 (WP_014437921.1, 256 aa), PSMK_RS13855 (WP_014438247.1, 267 aa), PSMK_RS14110 (WP_014438299.1, 733 aa)
  a (3R)-hydroxyacyl-[ACP] + NADP(+) = a 3-oxoacyl-[ACP] + NADPH + H(+)
- FabA, 3-hydroxymyristoyl/3-hydroxydecanoyl-[acyl carrier protein] dehydratase (COG0764; EC 4.2.1.59): PSMK_RS03200 (WP_014436061.1, 158 aa), PSMK_RS11575 (WP_014437782.1, 186 aa), PSMK_RS11595 (WP_014437786.1, 135 aa), PSMK_RS17800 (WP_014435966.1, 437 aa), PSMK_RS18190 (WP_014438450.1, 240 aa)
  a (3R)-hydroxyacyl-[ACP] = a (2E)-enoyl-[ACP] + H2O
- FabI, Enoyl-[acyl-carrier-protein] reductase (COG0623; EC 1.3.1.9): PSMK_RS10035 (WP_014437468.1, 276 aa)
  a 2,3-saturated acyl-[ACP] + NAD(+) = a (2E)-enoyl-[ACP] + NADH + H(+)
- FabB, 3-oxoacyl-[acyl-carrier-protein] synthase (COG0304; EC 2.3.1.41): PSMK_RS01480 (WP_053230036.1, 446 aa), PSMK_RS01485 (WP_014435692.1, 432 aa), PSMK_RS10920 (WP_014437648.1, 415 aa), PSMK_RS14835 (WP_014438447.1, 767 aa), PSMK_RS18370 (WP_014436418.1, 391 aa)
  a fatty acyl-[ACP] + malonyl-[ACP] + H(+) = a 3-oxoacyl-[ACP] + holo-[ACP] + CO2
- CaiA, Acyl-CoA dehydrogenase (COG1960; EC 1.3.99.-): PSMK_RS08890 (WP_014437236.1, 381 aa)
- AcpP, Acyl carrier protein (COG0236): PSMK_RS10925 (WP_014437649.1, 81 aa), PSMK_RS11370 (WP_014437739.1, 234 aa), PSMK_RS11580 (WP_014437783.1, 127 aa), PSMK_RS18190 (WP_014438450.1, 240 aa)
Not found in this genome: AccC (COG0439), PaaJ (COG0183), FadB (COG1250), CaiD (COG1024)
